Organism: Capronia epimyces CBS 606.96. Proteins placed by automatic annotation (unreviewed entries).

Other members. Genes: A1O3_08728 (W9XFE4), A1O3_07688 (W9XLL1), A1O3_08170 (W9XRD9), A1O3_07253 (W9XUF2), A1O3_05089 (W9XV52), A1O3_06630 (W9XZK6), A1O3_06645 (W9XZQ0), A1O3_10307 (W9Y3V1), A1O3_04267 (W9Y471), A1O3_02514 (W9Y9D8), A1O3_08936 (W9YAP2), A1O3_07751 (W9YGQ6), A1O3_01484 (W9YK66), A1O3_04193 (W9YY56), A1O3_04570 (W9YZ89), A1O3_01025 (W9ZD80)

Pathway: glycosylphosphatidylinositol-anchor biosynthesis (glycolipid biosynthesis) in Capronia epimyces CBS 606.96.
